Pentose phosphate pathway in Bartonella washoensis Sb944nv
Subsystem of EMBL GEMs Bartonella washoensis Sb944nv, a genome-scale metabolic model of Bartonella washoensis Sb944nv. It holds 11 reactions and 7 genes.
The model file names no subsystems; reactions are grouped by the subsystem or pathway that their identifiers have in BiGG, VMH, KEGG or MetaCyc, so a group may be only a fragment of its pathway.

reaction | equation | compartment | EC | gene rule | PMID
FBA3: Sedoheptulose 1,7-bisphosphate D-glyceraldehyde-3-phosphate-lyase | Sedoheptulose 1,7-bisphosphate <=> Dihydroxyacetone phosphate + D-Erythrose 4-phosphate | cytosol | 4.1.2.13 | - | -
TALA: Transaldolase | Glyceraldehyde 3-phosphate + Sedoheptulose 7-phosphate <=> D-Erythrose 4-phosphate + D-Fructose 6-phosphate | cytosol | 2.2.1.2 | WP_006923513.1 | -
TKT2: Transketolase | D-Erythrose 4-phosphate + D-Xylulose 5-phosphate <=> D-Fructose 6-phosphate + Glyceraldehyde 3-phosphate | cytosol | 2.2.1.1 | WP_006923469.1 | -
TKT1: Transketolase | Alpha-D-Ribose 5-phosphate + D-Xylulose 5-phosphate <=> Glyceraldehyde 3-phosphate + Sedoheptulose 7-phosphate | cytosol | 2.2.1.1 | WP_006923469.1 | -
G6PDH2r: Glucose 6-phosphate dehydrogenase | D-Glucose 6-phosphate + NADP+ <=> 6-phospho-D-glucono-1,5-lactone + H+ + NADPH | cytosol | 1.1.1.49 | WP_006922961.1 | -
PGL: 6-phosphogluconolactonase | 6-phospho-D-glucono-1,5-lactone + H2O => 6-Phospho-D-gluconate + H+ | cytosol | 3.1.1.31 | WP_006922962.1 | -
G6PI: Glucose 6 phosphate isomerase | D-Glucose 6-phosphate <=> Beta D glucose 6 phosphate | cytosol | 5.3.1.9 | - | -
G6PBDH: Beta-D-Glucose-6-phosphate NADP+ 1-oxoreductase | NADP+ + Beta D glucose 6 phosphate => 6-phospho-D-glucono-1,5-lactone + H+ + NADPH | cytosol | 1.1.1.49 | WP_006922961.1 | -
RPI: Ribose-5-phosphate isomerase | Alpha-D-Ribose 5-phosphate <=> D-Ribulose 5-phosphate | cytosol | 5.3.1.6 | WP_006923253.1 | -
RPE: Ribulose 5-phosphate 3-epimerase | D-Ribulose 5-phosphate <=> D-Xylulose 5-phosphate | cytosol | 5.1.3.1 | WP_006924633.1 | -
SBP: Sedoheptulose-bisphosphatase | H2O + Sedoheptulose 1,7-bisphosphate => Phosphate + Sedoheptulose 7-phosphate | cytosol | 3.1.3.37 | WP_006924662.1 | -

Genes: WP_006922961.1, WP_006922962.1, WP_006924633.1, WP_006923253.1, WP_006924662.1, WP_006923513.1, WP_006923469.1